A KEGG organism pathway
Organism: Numida meleagris (helmeted guineafowl) (Eukaryotes > Animals > Birds > Galliformes)
Derived from the reference map by orthology, which does not show that the pathway is active here.

Genes:
- PSMD3 (110388663): 26S proteasome non-ATPase regulatory subunit 3 [K03033]
- PSMD9 (110406591): 26S proteasome non-ATPase regulatory subunit 9 [K06693]
- PSMD12 (110407162): 26S proteasome non-ATPase regulatory subunit 12 isoform X1 [K03035]
- PSMD11 (110388450): 26S proteasome non-ATPase regulatory subunit 11 isoform X1 [K03036]
- PSMD6 (110405063): 26S proteasome non-ATPase regulatory subunit 6 [K03037]
- PSMD7 (110404158): 26S proteasome non-ATPase regulatory subunit 7 [K03038]
- PSMD13 (110401505): 26S proteasome non-ATPase regulatory subunit 13 [K03039]
- PSMD14 (110399794): 26S proteasome non-ATPase regulatory subunit 14 [K03030]
- PSMD4 (110388039): 26S proteasome non-ATPase regulatory subunit 4 isoform X1 [K03029]
- PSMD2 (110397795): 26S proteasome non-ATPase regulatory subunit 2 [K03028]
- PSMD1 (110398992): 26S proteasome non-ATPase regulatory subunit 1 [K03032]
- ADRM1 (110408009): proteasomal ubiquitin receptor ADRM1 isoform X1 [K06691]
- PSMC2 (110392354): 26S protease regulatory subunit 7 [K03061]
- PSMC1 (110401349): 26S protease regulatory subunit 4 isoform X1 [K03062]
- PSMC5 (110388505): 26S protease regulatory subunit 8 [K03066]
- PSMC6 (110401491): 26S protease regulatory subunit 10B [K03064]
- PSMC3 (110401374): 26S protease regulatory subunit 6A [K03065]
- 110391581: proteasome activator complex subunit 1-like [K06696]
- PSME3 (110388564): proteasome activator complex subunit 3 isoform X1 [K06698]
- PSME4 (110395848): proteasome activator complex subunit 4 [K06699]
- PSMA6 (110401360): proteasome subunit alpha type-6 [K02730; EC 3.4.25.1]
- PSMA2 (110394067): proteasome subunit alpha type-2 [K02726; EC 3.4.25.1]
- PSMA4 (110403553): proteasome subunit alpha type-4 [K02728; EC 3.4.25.1]
- PSMA7 (110408030): proteasome subunit alpha type-7 [K02731; EC 3.4.25.1]
- PSMA5 (110388085): proteasome subunit alpha type-5 [K02729; EC 3.4.25.1]
- PSMA1 (110401884): proteasome subunit alpha type-1 isoform X1 [K02725; EC 3.4.25.1]
- PSMA3 (110401777): proteasome subunit alpha type-3 [K02727; EC 3.4.25.1]
- PSMB7 (110406826): proteasome subunit beta type-7 [K02739; EC 3.4.25.1]
- PSMB3 (110388695): proteasome subunit beta type-3 [K02735; EC 3.4.25.1]
- PSMB2 (110387406): proteasome subunit beta type-2 isoform X1 [K02734; EC 3.4.25.1]
- PSMB1 (110395423): proteasome subunit beta type-1 isoform X1 [K02732; EC 3.4.25.1]
- PSMB4 (110387867): proteasome subunit beta type-4 [K02736; EC 3.4.25.1]
- IFNG (110392776): interferon gamma isoform X1 [K04687]
- PSMF1 (110408270): proteasome inhibitor PI31 subunit [K06700]
- POMP (110388887): proteasome maturation protein [K11599]

This pathway is Proteasome - Numida meleagris (helmeted guineafowl).
KEGG pathway nmel03050
Class: Genetic Information Processing > Folding, sorting and degradation
